Organism: [Clostridium] clostridioforme 90A6. Proteins placed by automatic annotation (unreviewed entries).

Sub-pathway: cob(II)yrinate a,c-diamide from sirohydrochlorin (anaerobic route)
Step 6 of 10: cobalt-precorrin-5B (C(1))-methyltransferase (EC 2.1.1.195). Genes: cbiD (HMPREF1083_00665, R0BTJ7)
  Co-precorrin-5B + S-adenosyl-L-methionine = Co-precorrin-6A + S-adenosyl-L-homocysteine [RHEA:26285]

Sub-pathway: adenosylcobalamin from cob(II)yrinate a,c-diamide
Step 5 of 7: adenosylcobinamide-phosphate guanylyltransferase (EC 2.7.7.62); adenosylcobinamide kinase (EC 2.7.1.156). Genes: HMPREF1083_00659 (R0BU61)
  adenosylcob(III)inamide phosphate + GTP + H(+) = adenosylcob(III)inamide-GDP + diphosphate [RHEA:22712]
  adenosylcob(III)inamide + ATP = adenosylcob(III)inamide phosphate + ADP + H(+) [RHEA:15769]
  adenosylcob(III)inamide + GTP = adenosylcob(III)inamide phosphate + GDP + H(+) [RHEA:15765]
Step 7 of 7: adenosylcobinamide-GDP ribazoletransferase (EC 2.7.8.26). Genes: cobS (HMPREF1083_00658, R0DDW0)
  alpha-ribazole 5'-phosphate + adenosylcob(III)inamide-GDP = adenosylcob(III)alamin 5'-phosphate + GMP + H(+) [RHEA:23560]
  alpha-ribazole + adenosylcob(III)inamide-GDP = adenosylcob(III)alamin + GMP + H(+) [RHEA:16049]

Not placed at a step:
Other members. Genes: cobQ (HMPREF1083_00654, R0BU56), HMPREF1083_00664 (R0BU67), HMPREF1083_04737 (R0CRA1), HMPREF1083_00657 (R0D3C7), HMPREF1083_00662 (R0D3D2), HMPREF1083_00653 (R0DDV4), HMPREF1083_00663 (R0DDW5), cobD (HMPREF1083_00656, R0DFH7)

Pathway: adenosylcobalamin biosynthesis (cofactor biosynthesis) in [Clostridium] clostridioforme 90A6.
